Pathway: Biosynthesis of unsaturated fatty acids - Enhydra lutris kenyoni (northern sea otter)
KEGG pathway elk01040
Organism: Enhydra lutris kenyoni (northern sea otter) (Eukaryotes > Animals > Mammals > Carnivora)
Projected from a reference pathway through KEGG orthologs, so not all of it need apply to this organism.
Class: Metabolism > Lipid metabolism

beta-Oxidation, peroxisome, VLCFA (module M00861, complete in this genome)
Step 1: (6Z,9Z,12Z,15Z,18Z,21Z)-Tetracosahexaenoyl-CoA => (2E,6Z,9Z,12Z,15Z,18Z,21Z)-Tetracosaheptaenoyl-CoA. (6Z,9Z,12Z,15Z,18Z,21Z)-Tetracosahexaenoyl-CoA + Oxygen <=> (2E,6Z,9Z,12Z,15Z,18Z,21Z)-Tetracosaheptaenoyl-CoA + Hydrogen peroxide (R07934, EC 1.3.3.6). Catalysed by acyl-CoA oxidase: 111149037, 111160339.
Step 2: (2E,6Z,9Z,12Z,15Z,18Z,21Z)-Tetracosaheptaenoyl-CoA => (3R,6Z,9Z,12Z,15Z,18Z,21Z)-3-Hydroxytetracosahexaenoyl-CoA. (3R,6Z,9Z,12Z,15Z,18Z,21Z)-3-Hydroxytetracosahexaenoyl-CoA <=> (2E,6Z,9Z,12Z,15Z,18Z,21Z)-Tetracosaheptaenoyl-CoA + H2O (R07935, EC 4.2.1.119). Catalysed by (3R)-3-hydroxyacyl-CoA dehydrogenase / 3a,7a,12a-trihydroxy-5b-cholest-24-enoyl-CoA hydratase / enoyl-CoA hydratase 2: 111158891.
Step 3: (3R,6Z,9Z,12Z,15Z,18Z,21Z)-3-Hydroxytetracosahexaenoyl-CoA => (6Z,9Z,12Z,15Z,18Z,21Z)-3-Oxotetracosahexaenoyl-CoA. (3R,6Z,9Z,12Z,15Z,18Z,21Z)-3-Hydroxytetracosahexaenoyl-CoA + NAD+ <=> (6Z,9Z,12Z,15Z,18Z,21Z)-3-Oxotetracosahexaenoyl-CoA + NADH + H+ (R07936, EC 1.1.1.-). Catalysed by (3R)-3-hydroxyacyl-CoA dehydrogenase / 3a,7a,12a-trihydroxy-5b-cholest-24-enoyl-CoA hydratase / enoyl-CoA hydratase 2: 111158891.
Step 4: (6Z,9Z,12Z,15Z,18Z,21Z)-3-Oxotetracosahexaenoyl-CoA => (4Z,7Z,10Z,13Z,16Z,19Z)-Docosahexaenoyl-CoA. (4Z,7Z,10Z,13Z,16Z,19Z)-Docosahexaenoyl-CoA + Acetyl-CoA <=> CoA + (6Z,9Z,12Z,15Z,18Z,21Z)-3-Oxotetracosahexaenoyl-CoA (R07937, EC 2.3.1.16, 2.3.1.176). Catalysed by acetyl-CoA acyltransferase 1: 111159048; sterol carrier protein 2: SCP2 (111143445).
Step 5: New starting compound: (6Z,9Z,12Z,15Z,18Z)-Tetracosapentaenoyl-CoA => (2E,6Z,9Z,12Z,15Z,18Z)-Tetracosahexaenoyl-CoA. (6Z,9Z,12Z,15Z,18Z)-Tetracosapentaenoyl-CoA + Oxygen <=> (2E,6Z,9Z,12Z,15Z,18Z)-Tetracosahexaenoyl-CoA + Hydrogen peroxide (R07950, EC 1.3.3.6). Catalysed by acyl-CoA oxidase: 111149037, 111160339.
Step 6: (2E,6Z,9Z,12Z,15Z,18Z)-Tetracosahexaenoyl-CoA => (3R,6Z,9Z,12Z,15Z,18Z)-3-Hydroxytetracosapentaenoyl-CoA. (3R,6Z,9Z,12Z,15Z,18Z)-3-Hydroxytetracosapentaenoyl-CoA <=> (2E,6Z,9Z,12Z,15Z,18Z)-Tetracosahexaenoyl-CoA + H2O (R07951, EC 4.2.1.119). Catalysed by (3R)-3-hydroxyacyl-CoA dehydrogenase / 3a,7a,12a-trihydroxy-5b-cholest-24-enoyl-CoA hydratase / enoyl-CoA hydratase 2: 111158891.
Step 7: (3R,6Z,9Z,12Z,15Z,18Z)-3-Hydroxytetracosapentaenoyl-CoA => (6Z,9Z,12Z,15Z,18Z)-3-Oxotetracosapentaenoyl-CoA. (3R,6Z,9Z,12Z,15Z,18Z)-3-Hydroxytetracosapentaenoyl-CoA + NAD+ <=> (6Z,9Z,12Z,15Z,18Z)-3-Oxotetracosapentaenoyl-CoA + NADH + H+ (R07952, EC 1.1.1.-). Catalysed by (3R)-3-hydroxyacyl-CoA dehydrogenase / 3a,7a,12a-trihydroxy-5b-cholest-24-enoyl-CoA hydratase / enoyl-CoA hydratase 2: 111158891.
Step 8: (6Z,9Z,12Z,15Z,18Z)-3-Oxotetracosapentaenoyl-CoA => (4Z,7Z,10Z,13Z,16Z)-Docosapentaenoyl-CoA. (4Z,7Z,10Z,13Z,16Z)-Docosapentaenoyl-CoA + Acetyl-CoA <=> CoA + (6Z,9Z,12Z,15Z,18Z)-3-Oxotetracosapentaenoyl-CoA (R07953, EC 2.3.1.16, 2.3.1.176). Catalysed by acetyl-CoA acyltransferase 1: 111159048; sterol carrier protein 2: SCP2.

Further reactions
  (4Z,7Z,10Z,13Z,16Z,19Z)-Docosahexaenoyl-CoA => (4Z,7Z,10Z,13Z,16Z,19Z)-Docosahexaenoic acid. (4Z,7Z,10Z,13Z,16Z,19Z)-Docosahexaenoyl-CoA + H2O <=> CoA + (4Z,7Z,10Z,13Z,16Z,19Z)-Docosahexaenoic acid (R08180, EC 3.1.2.2). Catalysed by acyl-coenzyme A thioesterase 1/2/4: 111140503.
  Palmitoyl-CoA => Hexadecanoic acid. Palmitoyl-CoA + H2O <=> CoA + Hexadecanoic acid (R01274, EC 3.1.2.2). Catalysed by acyl-coenzyme A thioesterase 1/2/4: 111140503; acyl-coenzyme A thioesterase 7: 111154684.
  Palmitoyl-CoA => 3-Oxostearoyl-CoA + CO2 + CoA. Malonyl-CoA + Palmitoyl-CoA <=> 3-Oxostearoyl-CoA + CoA + CO2 (R07758, EC 2.3.1.199). Catalysed by elongation of very long chain fatty acids protein 6: ELOVL6 (111155573).
  3-Oxostearoyl-CoA + NADPH + H+ => NADP+ + 3-Hydroxyoctadecanoyl-CoA. 3-Oxostearoyl-CoA + NADPH + H+ <=> 3-Hydroxyoctadecanoyl-CoA + NADP+ (R07759, EC 1.1.1.330). Catalysed by 17beta-estradiol 17-dehydrogenase / very-long-chain 3-oxoacyl-CoA reductase: 111149694.
  3-Hydroxyoctadecanoyl-CoA => (2E)-Octadecenoyl-CoA. 3-Hydroxyoctadecanoyl-CoA <=> (2E)-Octadecenoyl-CoA + H2O (R07760, EC 4.2.1.134). Catalysed by very-long-chain (3R)-3-hydroxyacyl-CoA dehydratase: 111153279, 111155146, 111155584, 111156576.
  NADPH + H+ + (2E)-Octadecenoyl-CoA => Stearoyl-CoA. (2E)-Octadecenoyl-CoA + NADPH + H+ <=> Stearoyl-CoA + NADP+ (R07761, EC 1.3.1.93). Catalysed by very-long-chain enoyl-CoA reductase: 111162454.
  Stearoyl-CoA => Oleoyl-CoA. Stearoyl-CoA + 2 Ferrocytochrome b5 + Oxygen + 2 H+ <=> Oleoyl-CoA + 2 Ferricytochrome b5 + 2 H2O (R02222, EC 1.14.19.1). Catalysed by stearoyl-CoA desaturase (Delta-9 desaturase): SCD (111144859), 111149176.
  Oleoyl-CoA => (9Z)-Octadecenoic acid. Oleoyl-CoA + H2O <=> CoA + (9Z)-Octadecenoic acid (R08176, EC 3.1.2.2). Catalysed by acyl-coenzyme A thioesterase 1/2/4: 111140503; acyl-coenzyme A thioesterase 7: 111154684.
  Linoleoyl-CoA => gamma-Linolenoyl-CoA. Linoleoyl-CoA + 2 Ferrocytochrome b5 + Oxygen + 2 H+ <=> gamma-Linolenoyl-CoA + 2 Ferricytochrome b5 + 2 H2O (R03814, EC 1.14.19.3). Catalysed by acyl-CoA 6-desaturase (Delta-6 desaturase): 111149586.
  gamma-Linolenoyl-CoA => (6Z,9Z,12Z)-Octadecatrienoic acid. gamma-Linolenoyl-CoA + H2O <=> CoA + (6Z,9Z,12Z)-Octadecatrienoic acid (R08181, EC 3.1.2.2). Catalysed by acyl-coenzyme A thioesterase 1/2/4: 111140503; acyl-coenzyme A thioesterase 7: 111154684.
  Linoleoyl-CoA => Linoleate. Linoleoyl-CoA + H2O <=> CoA + Linoleate (R08177, EC 3.1.2.2). Catalysed by acyl-coenzyme A thioesterase 1/2/4: 111140503; acyl-coenzyme A thioesterase 7: 111154684.
  (9Z,12Z,15Z)-Octadecatrienoyl-CoA => (6Z,9Z,12Z,15Z)-Octadecatetraenoyl-CoA. (9Z,12Z,15Z)-Octadecatrienoyl-CoA + 2 Ferrocytochrome b5 + Oxygen + 2 H+ <=> (6Z,9Z,12Z,15Z)-Octadecatetraenoyl-CoA + 2 Ferricytochrome b5 + 2 H2O (R07933, EC 1.14.19.3). Catalysed by acyl-CoA 6-desaturase (Delta-6 desaturase): 111149586.
  (9Z,12Z,15Z)-Octadecatrienoyl-CoA => (9Z,12Z,15Z)-Octadecatrienoic acid. (9Z,12Z,15Z)-Octadecatrienoyl-CoA + H2O <=> CoA + (9Z,12Z,15Z)-Octadecatrienoic acid (R08178, EC 3.1.2.2). Catalysed by acyl-coenzyme A thioesterase 1/2/4: 111140503; acyl-coenzyme A thioesterase 7: 111154684.
  Oleoyl-CoA => (6Z,9Z)-Octadecadienoyl-CoA. Oleoyl-CoA + 2 Ferrocytochrome b5 + Oxygen + 2 H+ <=> (6Z,9Z)-Octadecadienoyl-CoA + 2 Ferricytochrome b5 + 2 H2O (R12167, EC 1.14.19.3). Catalysed by acyl-CoA 6-desaturase (Delta-6 desaturase): 111149586.
  Stearoyl-CoA => Octadecanoic acid. Stearoyl-CoA + H2O <=> CoA + Octadecanoic acid (R08174, EC 3.1.2.2). Catalysed by acyl-coenzyme A thioesterase 1/2/4: 111140503; acyl-coenzyme A thioesterase 7: 111154684.
  Eicosanoyl-CoA => Icosanoic acid. Eicosanoyl-CoA + H2O <=> CoA + Icosanoic acid (R08175, EC 3.1.2.2). Catalysed by acyl-coenzyme A thioesterase 1/2/4: 111140503.
  (9Z,12Z,15Z,18Z,21Z)-Tetracosapentaenoyl-CoA => (6Z,9Z,12Z,15Z,18Z,21Z)-Tetracosahexaenoyl-CoA. (9Z,12Z,15Z,18Z,21Z)-Tetracosapentaenoyl-CoA + 2 Ferrocytochrome b5 + Oxygen + 2 H+ <=> (6Z,9Z,12Z,15Z,18Z,21Z)-Tetracosahexaenoyl-CoA + 2 Ferricytochrome b5 + 2 H2O (R11110, EC 1.14.19.3). Catalysed by acyl-CoA 6-desaturase (Delta-6 desaturase): 111149586.
  (9Z,12Z,15Z,18Z)-Tetracosatetraenoyl-CoA => (6Z,9Z,12Z,15Z,18Z)-Tetracosapentaenoyl-CoA. (9Z,12Z,15Z,18Z)-Tetracosatetraenoyl-CoA + 2 Ferrocytochrome b5 + Oxygen + 2 H+ <=> (6Z,9Z,12Z,15Z,18Z)-Tetracosapentaenoyl-CoA + 2 Ferricytochrome b5 + 2 H2O (R11111, EC 1.14.19.3). Catalysed by acyl-CoA 6-desaturase (Delta-6 desaturase): 111149586.
  Icosenoyl-CoA => (8Z,11Z)-Icosadienoyl-CoA. Icosenoyl-CoA + 2 Ferrocytochrome b5 + Oxygen + 2 H+ <=> (8Z,11Z)-Icosadienoyl-CoA + 2 Ferricytochrome b5 + 2 H2O (R12168, EC 1.14.19.3). Catalysed by acyl-CoA 6-desaturase (Delta-6 desaturase): 111149586.
  (8Z,11Z)-Icosadienoyl-CoA => (5Z,8Z,11Z)-Icosatrienoyl-CoA. (8Z,11Z)-Icosadienoyl-CoA + 2 Ferrocytochrome b5 + Oxygen + 2 H+ <=> (5Z,8Z,11Z)-Icosatrienoyl-CoA + 2 Ferricytochrome b5 + 2 H2O (R12169, EC 1.14.19.44). Catalysed by acyl-CoA (8-3)-desaturase (Delta-5 desaturase): 111149587.
  (11Z,14Z,17Z)-Icosatrienoyl-CoA => (8Z,11Z,14Z,17Z)-Icosatetraenoyl-CoA. (11Z,14Z,17Z)-Icosatrienoyl-CoA + 2 Ferrocytochrome b5 + Oxygen + 2 H+ <=> (8Z,11Z,14Z,17Z)-Icosatetraenoyl-CoA + 2 Ferricytochrome b5 + 2 H2O (R12170, EC 1.14.19.3). Catalysed by acyl-CoA 6-desaturase (Delta-6 desaturase): 111149586.
  (8Z,11Z,14Z,17Z)-Icosatetraenoyl-CoA => (5Z,8Z,11Z,14Z,17Z)-Icosapentaenoyl-CoA. (8Z,11Z,14Z,17Z)-Icosatetraenoyl-CoA + 2 Ferrocytochrome b5 + Oxygen + 2 H+ <=> (5Z,8Z,11Z,14Z,17Z)-Icosapentaenoyl-CoA + 2 Ferricytochrome b5 + 2 H2O (R11060, EC 1.14.19.44). Catalysed by acyl-CoA (8-3)-desaturase (Delta-5 desaturase): 111149587.
  (5Z,8Z,11Z,14Z,17Z)-Icosapentaenoyl-CoA => (5Z,8Z,11Z,14Z,17Z)-Icosapentaenoic acid. (5Z,8Z,11Z,14Z,17Z)-Icosapentaenoyl-CoA + H2O <=> CoA + (5Z,8Z,11Z,14Z,17Z)-Icosapentaenoic acid (R08179, EC 3.1.2.2). Catalysed by acyl-coenzyme A thioesterase 1/2/4: 111140503.
  (11Z,14Z)-Icosadienoyl-CoA => 8,11,14-Eicosatrienoyl-CoA. (11Z,14Z)-Icosadienoyl-CoA + 2 Ferrocytochrome b5 + Oxygen + 2 H+ <=> 8,11,14-Eicosatrienoyl-CoA + 2 Ferricytochrome b5 + 2 H2O (R12171, EC 1.14.19.3). Catalysed by acyl-CoA 6-desaturase (Delta-6 desaturase): 111149586.
  8,11,14-Eicosatrienoyl-CoA => Dihomo-gamma-linolenate. 8,11,14-Eicosatrienoyl-CoA + H2O <=> CoA + Dihomo-gamma-linolenate (R08182, EC 3.1.2.2). Catalysed by acyl-coenzyme A thioesterase 1/2/4: 111140503.
  8,11,14-Eicosatrienoyl-CoA => Arachidonyl-CoA. 8,11,14-Eicosatrienoyl-CoA + 2 Ferrocytochrome b5 + Oxygen + 2 H+ <=> Arachidonyl-CoA + 2 Ferricytochrome b5 + 2 H2O (R11059, EC 1.14.19.44). Catalysed by acyl-CoA (8-3)-desaturase (Delta-5 desaturase): 111149587.
  Arachidonyl-CoA => Arachidonate. Arachidonyl-CoA + H2O <=> CoA + Arachidonate (R08183, EC 3.1.2.2). Catalysed by acyl-coenzyme A thioesterase 1/2/4: 111140503.
  Palmitoyl-CoA => Sapienoyl-CoA. Palmitoyl-CoA + 2 Ferrocytochrome b5 + Oxygen + 2 H+ <=> Sapienoyl-CoA + 2 Ferricytochrome b5 + 2 H2O (R12172, EC 1.14.19.3). Catalysed by acyl-CoA 6-desaturase (Delta-6 desaturase): 111149586.
  Palmitoyl-CoA => Palmitoleoyl-CoA. Palmitoyl-CoA + 2 Ferrocytochrome b5 + Oxygen + 2 H+ <=> Palmitoleoyl-CoA + 2 Ferricytochrome b5 + 2 H2O (R12173, EC 1.14.19.1). Catalysed by stearoyl-CoA desaturase (Delta-9 desaturase): SCD, 111149176.

Other genes on the map
  111145724: LOW QUALITY PROTEIN: bile acid-CoA:amino acid N-acyltransferase-like [K00659; EC 2.3.1.65, 3.1.2.27, 3.1.2.2]
  111145726: acyl-coenzyme A amino acid N-acyltransferase 2-like [K00659; EC 2.3.1.65, 3.1.2.27, 3.1.2.2]
  ELOVL2 (111156730): elongation of very long chain fatty acids protein 2 [K10205; EC 2.3.1.199]
  ELOVL5 (111152367): elongation of very long chain fatty acids protein 5 [K10244; EC 2.3.1.199]
  ELOVL1 (111143031): elongation of very long chain fatty acids protein 1 isoform X1 [K10247; EC 2.3.1.199]
  ELOVL3 (111145439): elongation of very long chain fatty acids protein 3 [K10248; EC 2.3.1.199]
  ELOVL4 (111147687): elongation of very long chain fatty acids protein 4 [K10249; EC 2.3.1.199]
  ELOVL7 (111156963): elongation of very long chain fatty acids protein 7 [K10250; EC 2.3.1.199]

Modules complete in this genome
  Fatty acid elongation in endoplasmic reticulum (M00415)
  beta-Oxidation, peroxisome, VLCFA (M00861)
